Organism: Nocardia wallacei. Proteins placed by automatic annotation (unreviewed entries).

Member: apolipoprotein N-acyltransferase (EC 2.3.1.269). Genes: lnt (NWFMUON74_32600, A0A7G1KK58)
  N-terminal S-1,2-diacyl-sn-glyceryl-L-cysteinyl-[lipoprotein] + a glycerophospholipid = N-acyl-S-1,2-diacyl-sn-glyceryl-L-cysteinyl-[lipoprotein] + a 2-acyl-sn-glycero-3-phospholipid + H(+) [RHEA:48228]

Pathway: lipoprotein biosynthesis (N-acyl transfer) (protein modification) in Nocardia wallacei.
